guanosine deoxyribonucleotides de novo biosynthesis I

Organism: Dioscorea rotundata
Source: DrotundataCyc enzyme list, placed on PMN pathways by enzyme name (computationally predicted pathway/genome database)

Identifier: PWY-7226
Pathway class: Guanosine Deoxyribonucleotide De Novo Biosynthesis
Part of: superpathway of purine nucleotides de novo biosynthesis I; superpathway of guanosine nucleotides de novo biosynthesis I
Linked pathways: GDP -> guanosine ribonucleotides de novo biosynthesis
Evidence in the reference record: experimental

Summary (from the reference record of this pathway):
Once the ribonucleoside GDP is formed (see guanosine ribonucleotides de novo biosynthesis), it can be reduced to the deoxy form dGDP by the enzyme ribonucleoside diphosphate reductase. This enzyme can only accept ribonucleoside diphosphates, and are inacative with the mono- or triphosphate forms. dGDP is phosphorylated to the DNA precursor dGTP by the broad-substrate range nucleoside diphosphate kinase. This pathway is universal, and is found in archaea, bacteria, plants, fungi and animals.

Reaction steps:
1. GDP + a reduced thioredoxin => dGDP + an oxidized thioredoxin + H2O (EC 1.17.4.1; GDPREDUCT-RXN)
   enzyme: ribonucleoside-diphosphate reductase, encoded by DRNTG_33819, DRNTG_12488, DRNTG_13003, DRNTG_05623
2. ATP + dGDP => ADP + dGTP (EC 2.7.4.6; DGDPKIN-RXN)
   no enzyme is linked to this step in the database

Genes (4): DRNTG_33819, DRNTG_12488, DRNTG_13003, DRNTG_05623
